# Cell cycle organisation > cytokinesis > preprophase microtubule organization > TON1-TRM-PP2A (TTP) preprophase band formation complex > scaffolding component PP2A-phosphatase

Organism: Sorghum bicolor
Source: MapMan bin assignment (PLAZA 5.0)

Genes assigned to this bin (2):
- LOC110431226 (serine/threonine-protein phosphatase 2A 65 kDa regulatory subunit A)
- LOC110431277 (serine/threonine-protein phosphatase 2A 65 kDa regulatory subunit A)

Identifier: 13.4.1.2.4
Parent bin: Cell cycle organisation > cytokinesis > preprophase microtubule organization > TON1-TRM-PP2A (TTP) preprophase band formation complex
